One subsystem of EMBL GEMs Xuhuaishuia manganoxidans DY6 4, a genome-scale metabolic model of Xuhuaishuia manganoxidans DY6 4: 53 reactions and 32 genes.
The model file names no subsystems; reactions are grouped by the subsystem or pathway that their identifiers have in BiGG, VMH, KEGG or MetaCyc, so a group may be only a fragment of its pathway.

- 3-Oxooctadecanoyl-CoA + CoA <=> Acetyl-CoA + Palmitoyl-CoA (n-C16:0CoA) in the cytosol. Acetyl-CoA acyltransferase (hexadecanoyl-CoA), (r), encoded by WP_076980303.1.
- 2 Acetyl-CoA <=> Acetoacetyl-CoA + CoA in the cytosol. Acetyl-CoA C-acetyltransferase (EC 2.3.1.9), encoded by WP_076979569.1 or WP_076980303.1 or WP_076980794.1 or WP_076980807.1.
- Acetoacetyl-CoA + H+ + NADH <=> (S)-3-Hydroxybutanoyl-CoA + NAD+ in the cytosol. 3-hydroxyacyl-CoA dehydrogenase (acetoacetyl-CoA) (EC 1.1.1.35), encoded by WP_076980129.1.
- (S)-3-Hydroxybutanoyl-CoA <=> Crotonoyl-CoA + H2O in the cytosol. 3-hydroxyacyl-CoA dehydratase (3-hydroxybutanoyl-CoA) (EC 4.2.1.55), encoded by WP_076978476.1 or WP_076979981.1 or WP_076980491.1 or WP_076980803.1.
- Butanoyl-CoA + FAD <=> Crotonoyl-CoA + FADH2 in the cytosol. Acyl-CoA dehydrogenase (butanoyl-CoA) (EC 1.3.99.3), encoded by WP_076980307.1 or WP_076980731.1 or WP_076980801.1 or WP_076980802.1.
- (S)-3-Hydroxybutanoyl-CoA + NAD+ => Acetoacetyl-CoA + H+ + NADH in the cytosol. 3-hydroxyacyl-CoA dehydrogenase (acetoacetyl-CoA) (EC 1.1.1.35), encoded by WP_076978525.1 or WP_076980803.1.
- Acetoacetyl-CoA + CoA => 2 Acetyl-CoA in the cytosol. 3-ketoacyl-CoA thiolase (EC 2.3.1.9), encoded by WP_076979743.1.
- Acetyl-CoA + Butanoyl-CoA <=> 3-Oxohexanoyl-CoA + CoA in the cytosol. Acetyl-CoA C-acyltransferase (butanoyl-CoA) (r) (EC 2.3.1.9), encoded by WP_076979569.1 or WP_076980303.1.
- 3-Oxohexanoyl-CoA + H+ + NADH <=> (S)-3-Hydroxyhexanoyl-CoA + NAD+ in the cytosol. 3-hydroxyacyl-CoA dehydrogenase (3-oxohexanoyl-CoA) (EC 1.1.1.35), encoded by WP_076980129.1.
- (S)-3-Hydroxyhexanoyl-CoA <=> H2O + Trans-Hex-2-enoyl-CoA in the cytosol. 3-hydroxyacyl-CoA dehydratase (3-hydroxyhexanoyl-CoA) (EC 4.2.1.74), encoded by WP_076978476.1 or WP_076979981.1 or WP_076980491.1.
- FAD + Hexanoyl-CoA (n-C6:0CoA) <=> FADH2 + Trans-Hex-2-enoyl-CoA in the cytosol. Acyl-CoA dehydrogenase (hexanoyl-CoA) (EC 1.3.99.3), encoded by WP_076980307.1 or WP_076980731.1 or WP_076980801.1 or WP_076980802.1.
- (S)-3-Hydroxyhexanoyl-CoA + NAD+ => 3-Oxohexanoyl-CoA + H+ + NADH in the cytosol. 3-hydroxyacyl-CoA dehydrogenase (3-oxohexanoyl-CoA) (EC 1.1.1.35), encoded by WP_076978525.1.
- Acetyl-CoA + Hexanoyl-CoA (n-C6:0CoA) <=> 3-Oxooctanoyl-CoA + CoA in the cytosol. Acetyl-CoA C-acyltransferase (hexanoyl-CoA) (r) (EC 2.3.1.9), encoded by WP_076980303.1.
- 3-Oxooctanoyl-CoA + H+ + NADH <=> (S)-3-Hydroxyoctanoyl-CoA + NAD+ in the cytosol. 3-hydroxyacyl-CoA dehydrogenase (3-oxooctanoyl-CoA) (EC 1.1.1.35), encoded by WP_076980129.1.
- (S)-3-Hydroxyoctanoyl-CoA <=> H2O + Trans-Oct-2-enoyl-CoA in the cytosol. 3-hydroxyacyl-CoA dehydratase (3-hydroxyoctanoyl-CoA) (EC 4.2.1.74), encoded by WP_076978476.1 or WP_076979981.1 or WP_076980491.1.
- FAD + Octanoyl-CoA (n-C8:0CoA) <=> FADH2 + Trans-Oct-2-enoyl-CoA in the cytosol. Acyl-CoA dehydrogenase (octanoyl-CoA) (EC 1.3.99.3), encoded by WP_076980307.1 or WP_076980731.1 or WP_076980801.1 or WP_076980802.1.
- (S)-3-Hydroxyoctanoyl-CoA + NAD+ => 3-Oxooctanoyl-CoA + H+ + NADH in the cytosol. 3-hydroxyacyl-CoA dehydrogenase (3-oxooctanoyl-CoA) (EC 1.1.1.35), encoded by WP_076978525.1.
- Acetyl-CoA + Octanoyl-CoA (n-C8:0CoA) <=> 3-Oxodecanoyl-CoA + CoA in the cytosol. Acetyl-CoA C-acyltransferase (octanoyl-CoA) (r) (EC 2.3.1.9), encoded by WP_076980303.1.
- 3-Oxodecanoyl-CoA + H+ + NADH <=> (S)-3-Hydroxydecanoyl-CoA + NAD+ in the cytosol. 3-hydroxyacyl-CoA dehydrogenase (3-oxodecanoyl-CoA) (EC 1.1.1.35), encoded by WP_076980129.1.
- (S)-3-Hydroxydecanoyl-CoA <=> Trans-Dec-2-enoyl-CoA + H2O in the cytosol. 3-hydroxyacyl-CoA dehydratase (3-hydroxydecanoyl-CoA) (EC 4.2.1.74), encoded by WP_076978476.1 or WP_076979981.1 or WP_076980491.1.
- Decanoyl-CoA (n-C10:0CoA) + FAD <=> Trans-Dec-2-enoyl-CoA + FADH2 in the cytosol. Acyl-CoA dehydrogenase (decanoyl-CoA) (EC 1.3.99.3), encoded by WP_076980307.1 or WP_076980731.1 or WP_076980801.1 or WP_076980802.1.
- (S)-3-Hydroxydecanoyl-CoA + NAD+ => 3-Oxodecanoyl-CoA + H+ + NADH in the cytosol. 3-hydroxyacyl-CoA dehydrogenase (3-oxodecanoyl-CoA) (EC 1.1.1.35), encoded by WP_076978525.1.
- Acetyl-CoA + Dodecanoyl-CoA (n-C12:0CoA) <=> 3-Oxotetradecanoyl-CoA + CoA in the cytosol. Acetyl-CoA C-acyltransferase (dodecanoyl-CoA) (r) (EC 2.3.1.9), encoded by WP_076980303.1.
- 3-Oxotetradecanoyl-CoA + H+ + NADH <=> (S)-3-Hydroxytetradecanoyl-CoA + NAD+ in the cytosol. 3-hydroxyacyl-CoA dehydrogenase (3-oxotetradecanoyl-CoA) (EC 1.1.1.35), encoded by WP_076980129.1.
- (S)-3-Hydroxytetradecanoyl-CoA <=> H2O + Trans-Tetradec-2-enoyl-CoA in the cytosol. 3-hydroxyacyl-CoA dehydratase (3-hydroxytetradecanoyl-CoA) (EC 4.2.1.74), encoded by WP_076978476.1 or WP_076979981.1 or WP_076980491.1.
- FAD + Tetradecanoyl-CoA (n-C14:0CoA) <=> FADH2 + Trans-Tetradec-2-enoyl-CoA in the cytosol. Acyl-CoA dehydrogenase (tetradecanoyl-CoA) (EC 1.3.99.3), encoded by WP_076980307.1 or WP_076980731.1 or WP_076980801.1 or WP_076980802.1.
- Tetradecenoyl-CoA (n-C14:1CoA) <=> Trans-Tetradec-2-enoyl-CoA in the cytosol. 3-cis-2-trans-enoyl-CoA isomerase (EC 5.3.3.8), encoded by WP_076978476.1 or WP_076980491.1.
- (S)-3-Hydroxytetradecanoyl-CoA + NAD+ => 3-Oxotetradecanoyl-CoA + H+ + NADH in the cytosol. 3-hydroxyacyl-CoA dehydrogenase (3-oxotetradecanoyl-CoA) (EC 1.1.1.35), encoded by WP_076978525.1.
- Acetyl-CoA + Tetradecanoyl-CoA (n-C14:0CoA) <=> 3-Oxohexadecanoyl-CoA + CoA in the cytosol. Acetyl-CoA C-acyltransferase (tetradecanoyl-CoA) (r) (EC 2.3.1.9), encoded by WP_076980303.1.
- 3-Oxohexadecanoyl-CoA + H+ + NADH <=> (S)-3-Hydroxyhexadecanoyl-CoA + NAD+ in the cytosol. 3-hydroxyacyl-CoA dehydrogenase (3-oxohexadecanoyl-CoA) (EC 1.1.1.35), encoded by WP_076980129.1.
- (S)-3-Hydroxyhexadecanoyl-CoA <=> H2O + Trans-Hexadec-2-enoyl-CoA in the cytosol. 3-hydroxyacyl-CoA dehydratase (3-hydroxyhexadecanoyl-CoA) (EC 4.2.1.74), encoded by WP_076978476.1 or WP_076979981.1 or WP_076980491.1.
- FAD + Palmitoyl-CoA (n-C16:0CoA) <=> FADH2 + Trans-Hexadec-2-enoyl-CoA in the cytosol. Acyl-CoA dehydrogenase (hexadecanoyl-CoA) (EC 1.3.99.3), encoded by WP_076980307.1 or WP_076980731.1 or WP_076980801.1 or WP_076980802.1.
- Hexadecenoyl-CoA (n-C16:1CoA) <=> Trans-Hexadec-2-enoyl-CoA in the cytosol. 3-cis-2-trans-enoyl-CoA isomerase (EC 5.3.3.8), encoded by WP_076978476.1 or WP_076980491.1.
- (S)-3-Hydroxyhexadecanoyl-CoA + NAD+ => 3-Oxohexadecanoyl-CoA + H+ + NADH in the cytosol. 3-hydroxyacyl-CoA dehydrogenase (3-oxohexadecanoyl-CoA) (EC 1.1.1.35), encoded by WP_076978525.1.
- Acetyl-CoA + ATP + Bicarbonate => ADP + H+ + Malonyl-CoA + Phosphate in the cytosol. Acetyl-CoA carboxylase (EC 6.4.1.2), encoded by (WP_076978879.1 and WP_076978880.1 and WP_076979577.1 and WP_083707788.1) or (WP_076978880.1 and WP_076979068.1 and WP_076979577.1 and WP_083707788.1).
- Acyl carrier protein + Malonyl-CoA <=> CoA + Malonyl-[acyl-carrier protein] in the cytosol. Malonyl-CoA-ACP transacylase (EC 2.3.1.86), encoded by WP_076978386.1 or (WP_076978386.1 and WP_076978388.1).
- Acetoacetyl-ACP + 14 H+ + 4 Malonyl-[acyl-carrier protein] + 10 NADPH => 4 Acyl carrier protein + 4 CO2 + Dodecanoyl-ACP (n-C12:0ACP) + 5 H2O + 10 NADP+ in the cytosol. Fatty acid biosynthesis (n-C12:0), encoded by (WP_076978387.1 and WP_076978808.1 and WP_076980463.1 and WP_076980464.1) or (WP_076978387.1 and WP_076978808.1 and WP_076980464.1 and WP_076980884.1).
- Acyl carrier protein + Acetyl-CoA <=> Acetyl-ACP + CoA in the cytosol. Acetyl-CoA ACP transacylase (EC 2.3.1.86), encoded by WP_076978517.1 or WP_076980463.1 or WP_076980884.1 or (WP_076978388.1 and WP_076978517.1).
- Acetyl-ACP + H+ + Malonyl-[acyl-carrier protein] => Acyl carrier protein + Acetoacetyl-ACP + CO2 in the cytosol. Beta-ketoacyl-ACP synthase (EC 2.3.1.86), encoded by WP_076978517.1 or WP_076978751.1 or WP_076980463.1 or WP_076980884.1 or (WP_076978517.1 and WP_076978751.1).
- Acetoacetyl-ACP + 17 H+ + 5 Malonyl-[acyl-carrier protein] + 12 NADPH => 5 Acyl carrier protein + 5 CO2 + 6 H2O + Myristoyl-ACP (n-C14:0ACP) + 12 NADP+ in the cytosol. Fatty acid biosynthesis (n-C14:0), encoded by (WP_076978387.1 and WP_076978808.1 and WP_076980463.1 and WP_076980464.1) or (WP_076978387.1 and WP_076978808.1 and WP_076980464.1 and WP_076980884.1).
- Acetoacetyl-ACP + 20 H+ + 6 Malonyl-[acyl-carrier protein] + 14 NADPH => 6 Acyl carrier protein + 6 CO2 + 7 H2O + 14 NADP+ + Palmitoyl-ACP (n-C16:0ACP) in the cytosol. Fatty acid biosynthesis (n-C16:0), encoded by (WP_076978387.1 and WP_076978808.1 and WP_076980463.1 and WP_076980464.1) or (WP_076978387.1 and WP_076978808.1 and WP_076980464.1 and WP_076980884.1).
- Dodecanoyl-ACP (n-C12:0ACP) + 2 H+ + Malonyl-[acyl-carrier protein] + NADPH => (R)-3-Hydroxytetradecanoyl-[acyl-carrier protein] + Acyl carrier protein + CO2 + NADP+ in the cytosol. 3-hydroxy-myristoyl-ACP synthesis, encoded by (WP_076978387.1 and WP_076980463.1) or (WP_076978387.1 and WP_076980884.1) or (WP_076978517.1 and WP_076978751.1 and WP_076978852.1) or (WP_076978517.1 and WP_076978751.1 and WP_076979568.1) or (WP_076978517.1 and WP_076978751.1 and WP_076979939.1).
- Acetyl-CoA + H+ + Malonyl-[acyl-carrier protein] => Acetoacetyl-ACP + CO2 + CoA in the cytosol. Beta-ketoacyl-ACP synthase (2) (EC 2.3.1.180), encoded by WP_076978517.1 or WP_076980884.1 or (WP_076978517.1 and WP_076978751.1).
- H+ + Malonyl-[acyl-carrier protein] => Acetyl-ACP + CO2 in the cytosol. Malonyl-ACP decarboxylase (EC 4.1.1.87), encoded by WP_076978517.1 or WP_076978751.1 or WP_076980463.1 or WP_076980884.1.
- Dodecanoyl-CoA (n-C12:0CoA) + FAD => Trans-Dodec-2-enoyl-CoA + FADH2 in the cytosol. Acyl-CoA dehydrogenase (dodecanoyl-CoA) (EC 1.3.99.3), encoded by WP_076980307.1 or WP_076980731.1 or WP_076980801.1 or WP_076980802.1.
- (S)-3-Hydroxydodecanoyl-CoA <=> Trans-Dodec-2-enoyl-CoA + H2O in the cytosol. 3-hydroxyacyl-CoA dehydratase (3-hydroxydodecanoyl-CoA) (EC 4.2.1.74), encoded by WP_076978476.1 or WP_076979981.1 or WP_076980491.1.
- FAD + Stearoyl-CoA (n-C18:0CoA) <=> FADH2 + Trans-Octadec-2-enoyl-CoA in the cytosol. Acyl-CoA dehydrogenase (octadecanoyl-CoA), encoded by WP_076980307.1 or WP_076980731.1 or WP_076980801.1 or WP_076980802.1.
- Octadecenoyl-CoA (n-C18:1CoA) <=> Trans-Octadec-2-enoyl-CoA in the cytosol. 3-cis-2-trans-enoyl-CoA isomerase (EC 5.3.3.8), encoded by WP_076978476.1 or WP_076980491.1.
- (S)-3-Hydroxyoctadecanoyl-CoA <=> H2O + Trans-Octadec-2-enoyl-CoA in the cytosol. 3-hydroxyacyl-CoA dehydratase (3-hydroxyoctadecanoyl-CoA) (EC 4.2.1.134), encoded by WP_076978476.1 or WP_076980491.1.
- 3-Oxooctadecanoyl-CoA + H+ + NADH <=> (S)-3-Hydroxyoctadecanoyl-CoA + NAD+ in the cytosol. 3-hydroxyacyl-CoA dehydrogenase (3-oxooctadecanoyl-CoA), peroxisomal (EC 1.1.1.35), encoded by WP_076980129.1.
- 3-Oxododecanoyl-CoA + CoA => Acetyl-CoA + Decanoyl-CoA (n-C10:0CoA) in the cytosol. Acetyl-CoA C-acyltransferase (decanoyl-CoA) (r) (EC 2.3.1.9), encoded by WP_076980303.1.
- 3-Oxododecanoyl-CoA + H+ + NADH <=> (S)-3-Hydroxydodecanoyl-CoA + NAD+ in the cytosol. 3-hydroxyacyl-CoA dehydrogenase (3-oxododecanoyl-CoA) (EC 1.1.1.35), encoded by WP_076980129.1.
- (S)-3-Hydroxydodecanoyl-CoA + NAD+ => 3-Oxododecanoyl-CoA + H+ + NADH in the cytosol. 3-hydroxyacyl-CoA dehydrogenase (3-oxododecanoyl-CoA) (EC 1.1.1.35), encoded by WP_076978525.1.

Subsystem: Membrane Lipid Metabolism